KBase model GCF_000813245.1: Methane metabolism
Organism: Thermofilum adornatum 1505
3 reactions and 3 genes.
The model file names no subsystems; reactions are grouped by the subsystem or pathway that their identifiers have in BiGG, VMH, KEGG or MetaCyc, so a group may be only a fragment of its pathway.

1. D-arabino-hex-3-ulose-6-phosphate isomerase (rxn03644_c0), EC 5.3.1.27
   D-arabino-6-Phospho-hex-3-ulose <-> D-fructose-6-phosphate  (cytosol)
   Genes: hxlB [TCARB_RS08365]

2. ATP:D-fructose-6-phosphate 1-phosphotransferase (rxn00545_c0), EC 2.7.1.11
   ATP + D-fructose-6-phosphate <-> ADP + H+ + D-fructose-1,6-bisphosphate  (cytosol)
   Genes: TCARB_RS02810

3. D-fructose-1,6-bisphosphate D-glyceraldehyde-3-phosphate-lyase (glycerone-phosphate-forming) (rxn00786_c0), EC 4.1.2.13
   D-fructose-1,6-bisphosphate <-> Glycerone-phosphate + Glyceraldehyde3-phosphate  (cytosol)
   Genes: fba [TCARB_RS02815]